Pathway: Base excision repair - Bacillus aerophilus
KEGG pathway baer03410
Organism: Bacillus aerophilus (Prokaryotes > Bacteria > Bacilli > Bacillus)
Derived from the reference map by orthology, which does not show that the pathway is active here.
Class: Genetic Information Processing > Replication and repair

## Genes
nth (BAE_17730): endonuclease III [K10773; EC 3.2.2.-, 4.2.99.18]
BAE_06085: uracil-DNA glycosylase [K03648; EC 3.2.2.27]
mutY (BAE_11805): A/G-specific adenine glycosylase [K03575; EC 3.2.2.31]
BAE_01220: DNA-formamidopyrimidine glycosylase [K10563; EC 3.2.2.23, 4.2.99.18]
BAE_11510: DNA-3-methyladenine glycosylase [K01247; EC 3.2.2.21]
BAE_19140: deoxyribonuclease IV [K01151; EC 3.1.21.2]
BAE_01225: DNA polymerase I [K02335; EC 2.7.7.7]
recJ (BAE_00515): single-stranded-DNA-specific exonuclease RecJ [K07462; EC 3.1.-.-]
ligA (BAE_10955): NAD-dependent DNA ligase LigA [K01972; EC 6.5.1.2]
